A KEGG organism pathway
Organism: Brenneria nigrifluens (Prokaryotes > Bacteria > Enterobacteria > Brenneria)
The steps and any description are KEGG's general ones. This genome's genes are matched to them by orthology.

Reactions:
* L-Selenocysteine => L-Alanine + Hydrogen selenide. L-Selenocysteine + Reduced acceptor <=> Hydrogen selenide + L-Alanine + Acceptor (R03599, EC 4.4.1.16). Catalysed by cysteine desulfurase / selenocysteine lyase: sufS (EH206_08660), EH206_14220.
* Selenate => Adenylyl selenate. ATP + Selenate <=> Diphosphate + Adenylyl selenate (R04929, EC 2.7.7.4). Catalysed by sulfate adenylyltransferase subunit 1: cysN (EH206_04420); sulfate adenylyltransferase subunit 2: cysD (EH206_04415).
* Se-Methyl-L-selenocysteine => Methaneselenol. Se-Methyl-L-selenocysteine + H2O <=> Pyruvate + Ammonia + Methaneselenol (R09366, EC 4.4.1.1). Catalysed by cystathionine gamma-lyase: EH206_07265.
* L-Selenocysteine => L-Selenocystathionine. O-Phosphorylhomoserine + L-Selenocysteine <=> L-Selenocystathionine + Orthophosphate (R04944, EC 2.5.1.48). Catalysed by cystathionine gamma-synthase: EH206_21355.
* L-Selenocystathionine => Selenohomocysteine. L-Selenocystathionine + H2O <=> Selenohomocysteine + Ammonia + Pyruvate (R04941, EC 4.4.1.13). Catalysed by cysteine-S-conjugate beta-lyase: EH206_20545; cysteine-S-conjugate beta-lyase: EH206_00200, EH206_14890.
* Selenohomocysteine => L-Selenomethionine. Selenohomocysteine + 5-Methyltetrahydropteroyltri-L-glutamate <=> L-Selenomethionine + Tetrahydropteroyltri-L-glutamate (R09365, EC 2.1.1.13, 2.1.1.14). Catalysed by 5-methyltetrahydrofolate--homocysteine methyltransferase: EH206_02475; 5-methyltetrahydropteroyltriglutamate--homocysteine methyltransferase: EH206_01015.
* L-Selenomethionine => Methaneselenol. L-Selenomethionine + H2O <=> Methaneselenol + Ammonia + 2-Oxobutanoate (R04770, EC 4.4.1.1). Catalysed by cystathionine gamma-lyase: EH206_07265.
* L-Selenomethionine => Selenomethionyl-tRNA(Met). ATP + L-Selenomethionine + tRNA(Met) <=> AMP + Diphosphate + Selenomethionyl-tRNA(Met) (R04773, EC 6.1.1.10). Catalysed by methionyl-tRNA synthetase: EH206_15320.
* L-Selenocysteine => L-Selenocystathionine. O-Succinyl-L-homoserine + L-Selenocysteine <=> L-Selenocystathionine + Succinate (R04946, EC 2.5.1.48). Catalysed by cystathionine gamma-synthase: EH206_21355.
* Selenate => Selenite. Selenite + H2O + Ferricytochrome c <=> Selenate + Ferrocytochrome c (R07229, EC 1.97.1.9). Catalysed by putative selenate reductase: ygfK (EH206_22945).
* Selenite => Hydrogen selenide. Hydrogen selenide + 3 NADP+ + 3 H2O <=> Selenite + 3 NADPH + 5 H+ (R03596, EC 1.8.1.9). Catalysed by thioredoxin reductase (NADPH): EH206_13045.
* Methylselenic acid => Methaneselenol. 2 NADPH + 2 H+ + Methylselenic acid <=> 2 NADP+ + 2 H2O + Methaneselenol (R09372, EC 1.8.1.9). Catalysed by thioredoxin reductase (NADPH): EH206_13045.

The pathway described above: Selenocompound metabolism - Brenneria nigrifluens
KEGG pathway bng00450
Class: Metabolism > Metabolism of other amino acids
